# Cell wall organisation > cell wall proteins > hydroxyproline-rich glycoprotein activities > proline-rich protein activities

Organism: Solanum lycopersicum
Source: MapMan bin assignment (PLAZA 5.0)

Cell wall organisation > cell wall proteins > hydroxyproline-rich glycoprotein activities > proline-rich protein activities > glycoprotein (1):
LOC101257107

Identifier: 21.4.1.2
Parent bin: Cell wall organisation > cell wall proteins > hydroxyproline-rich glycoprotein activities
Child terms with annotated genes: Cell wall organisation > cell wall proteins > hydroxyproline-rich glycoprotein activities > proline-rich protein activities > glycoprotein (1)
